Pathways in cancer - Sciurus carolinensis (gray squirrel) (part 2 of 2)
KEGG pathway ncar05200
Organism: Sciurus carolinensis (gray squirrel) (Eukaryotes > Animals > Mammals > Rodents)
Projected from a reference pathway through KEGG orthologs, so not all of it need apply to this organism.

## Genes
- Jak2 (124964444): LOW QUALITY PROTEIN: tyrosine-protein kinase JAK2-like [K04447; EC 2.7.10.2]
- Fam228a (124963740): transcription factor AP-1 [K04448]
- Jun (124991717): transcription factor AP-1 [K04448]
- Tp53 (124980281): cellular tumor antigen p53 [K04451]
- Max (124978146): protein max isoform X1 [K04453]
- Akt3 (124962260): LOW QUALITY PROTEIN: RAC-gamma serine/threonine-protein kinase-like [K04456; EC 2.7.11.1]
- Akt2 (124966582): RAC-beta serine/threonine-protein kinase [K04456; EC 2.7.11.1]
- Akt1 (124976076): RAC-alpha serine/threonine-protein kinase [K04456; EC 2.7.11.1]
- Mecom (124992923): histone-lysine N-methyltransferase MECOM isoform X1 [K04462; EC 2.1.1.367]
- Chuk (124985256): inhibitor of nuclear factor kappa-B kinase subunit alpha isoform X1 [K04467; EC 2.7.11.10]
- Nfkb2 (124985379): nuclear factor of kappa light polypeptide gene enhancer in B-cells 2 [K04469]
- Rad51 (124977935): DNA repair protein RAD51 homolog 1 isoform X1 [K04482]
- Tcf7l1 (124963199): transcription factor 7-like 1 [K04490]
- Tcf7l2 (124984748): transcription factor 7-like 2 [K04491]
- Lef1 (124994528): lymphoid enhancer-binding factor 1 [K04492]
- Ctbp2 (124985845): C-terminal-binding protein 2 isoform X1 [K04496; EC 1.1.1.428]
- Ctbp1 (124994884): C-terminal-binding protein 1 isoform X1 [K04496; EC 1.1.1.428]
- Crebbp (124969981): CREB-binding protein isoform X1 [K04498; EC 2.3.1.48]
- Ep300 (124982357): histone acetyltransferase p300 isoform X1 [K04498; EC 2.3.1.48]
- Smad2 (124965420): mothers against decapentaplegic homolog 2 [K04500]
- Smad4 (124965442): mothers against decapentaplegic homolog 4 [K04501]
- Ccnd1 (124958520): G1/S-specific cyclin-D1 [K04503]
- Ppard (124988720): peroxisome proliferator-activated receptor delta [K04504]
- 124976920: transforming protein RhoA-like [K04513]
- 124989136: transforming protein RhoA-like isoform X1 [K04513]
- Rhoa (124993416): transforming protein RhoA [K04513]
- Rock1 (124965296): rho-associated protein kinase 1 isoform X1 [K04514; EC 2.7.11.39]
- Camk2g (124985817): calcium/calmodulin-dependent protein kinase type II subunit gamma isoform X1 [K04515; EC 2.7.11.17]
- Camk2a (124986742): calcium/calmodulin-dependent protein kinase type II subunit alpha isoform X1 [K04515; EC 2.7.11.17]
- Camk2b (124990768): calcium/calmodulin-dependent protein kinase type II subunit beta isoform X1 [K04515; EC 2.7.11.17]
- Camk2d (124994412): calcium/calmodulin-dependent protein kinase type II subunit delta isoform X1 [K04515; EC 2.7.11.17]
- Gnb1 (124976089): guanine nucleotide-binding protein G(I)\/G(S)\/G(T) subunit beta-1 [K04536]
- Gnb2 (124969987): guanine nucleotide-binding protein G(I)\/G(S)\/G(T) subunit beta-2 [K04537]
- Gnb4 (124993231): guanine nucleotide-binding protein subunit beta-4 isoform X1 [K04538]
- Gnb5 (124978030): guanine nucleotide-binding protein subunit beta-5 [K04539]
- Gng3 (124960444): guanine nucleotide-binding protein G(I)/G(S)/G(O) subunit gamma-3 [K04540]
- Gng4 (124961969): guanine nucleotide-binding protein G(I)/G(S)/G(O) subunit gamma-4 [K04541]
- 124961463: guanine nucleotide-binding protein G(I)\/G(S)\/G(O) subunit gamma-5 [K04542]
- 124961876: guanine nucleotide-binding protein G(I)\/G(S)\/G(O) subunit gamma-5-like [K04542]
- 124965653: guanine nucleotide-binding protein G(I)\/G(S)\/G(O) subunit gamma-5-like [K04542]
- Gng5 (124978139): guanine nucleotide-binding protein G(I)\/G(S)\/G(O) subunit gamma-5 [K04542]
- Gng7 (124968657): guanine nucleotide-binding protein G(I)\/G(S)\/G(O) subunit gamma-7 [K04543]
- Gng8 (124967414): guanine nucleotide-binding protein G(I)/G(S)/G(O) subunit gamma-8 [K04544]
- Gng10 (124964520): guanine nucleotide-binding protein G(I)/G(S)/G(O) subunit gamma-10 [K04545]
- 124970655: guanine nucleotide-binding protein G(I)/G(S)/G(O) subunit gamma-10 [K04545]
- 124975713: guanine nucleotide-binding protein G(I)/G(S)/G(O) subunit gamma-10 [K04545]
- Gng11 (124991054): guanine nucleotide-binding protein G(I)/G(S)/G(O) subunit gamma-11 [K04546]
- Gngt1 (124990131): guanine nucleotide-binding protein G(T) subunit gamma-T1 [K04548]
- Gngt2 (124980134): guanine nucleotide-binding protein G(I)/G(S)/G(O) subunit gamma-T2 [K04549]
- Bcl2l1 (124976128): bcl-2-like protein 1 isoform X1 [K04570]
- Gnai3 (124988012): guanine nucleotide-binding protein G(i) subunit alpha-3 [K04630]
- Gnai1 (124991078): guanine nucleotide-binding protein G(i) subunit alpha-1 [K04630]
- Gnai2 (124992673): guanine nucleotide-binding protein G(i) subunit alpha-2 [K04630]
- Gnas (124975134): guanine nucleotide-binding protein G(s) subunit alpha isoforms XLas isoform X1 [K04632]
- 124978161: neuroendocrine secretory protein 55 [K04632]
- Gnaq (124964255): guanine nucleotide-binding protein G(q) subunit alpha [K04634]
- Gna11 (124968563): guanine nucleotide-binding protein subunit alpha-11 [K04635]
- 124973058: LOW QUALITY PROTEIN: guanine nucleotide-binding protein subunit alpha-13-like [K04639]
- Gna13 (124979863): LOW QUALITY PROTEIN: guanine nucleotide-binding protein subunit alpha-13-like [K04639]
- Bmp4 (124976922): bone morphogenetic protein 4 [K04662]
- Tgfbr1 (124964432): TGF-beta receptor type-1 isoform X1 [K04674; EC 2.7.11.30]
- 124962851: LOW QUALITY PROTEIN: transcription factor Sp1-like [K04684]
- Sp1 (124983225): transcription factor Sp1 isoform X1 [K04684]
- Cdkn2b (124964289): cyclin-dependent kinase inhibitor 2B [K04685]
- Ifng (124983352): interferon gamma [K04687]
- Rps6kb2 (124958805): ribosomal protein S6 kinase beta-2 isoform X1 [K04688; EC 2.7.11.1]
- Rps6kb1 (124978930): ribosomal protein S6 kinase beta-1 isoform X1 [K04688; EC 2.7.11.1]
- Stat3 (124978933): signal transducer and activator of transcription 3 [K04692]
- Pim1 (124989749): serine/threonine-protein kinase pim-1 [K04702; EC 2.7.11.1]
- 124992943: serine/threonine-protein kinase pim-1-like [K04702; EC 2.7.11.1]
- Cbl (124958961): LOW QUALITY PROTEIN: E3 ubiquitin-protein ligase CBL-like [K04707; EC 2.3.2.27]
- Xiap (124972304): E3 ubiquitin-protein ligase XIAP [K04725; EC 2.3.2.27]
- Bid (124982226): BH3-interacting domain death agonist-like isoform X1 [K04726]
- Nfkbia (124978214): NF-kappa-B inhibitor alpha [K04734]
- Rela (124960546): transcription factor p65 [K04735]
- Il3 (124986433): interleukin 3 [K04736]
- Il3ra (124972169): interleukin-3 receptor subunit alpha-like isoform X1 [K04737]
- Csf2rb (124982972): cytokine receptor common subunit beta-like [K04738]
- 124983694: cytokine receptor common subunit beta-like [K04738]
- Il6r (124986916): interleukin-6 receptor subunit alpha-like isoform X1 [K05055]
- Il6st (124986719): interleukin-6 receptor subunit beta isoform X1 [K05060]
- Csf3r (124990733): granulocyte colony-stimulating factor receptor-like isoform X1 [K05061]
- Il12rb1 (124969200): interleukin-12 receptor subunit beta-1-like isoform X1 [K05063]
- Il12rb2 (124988313): interleukin-12 receptor subunit beta-2-like [K05064]
- Il23r (124966449): interleukin-23 receptor-like [K05065]
- 124972637: granulocyte-macrophage colony-stimulating factor receptor subunit alpha-like isoform X1 [K05066]
- Il5ra (124971071): interleukin-5 receptor subunit alpha-like isoform X1 [K05067]
- Il2ra (124961927): interleukin-2 receptor subunit alpha-like isoform X1 [K05068]
- Il2rb (124981877): LOW QUALITY PROTEIN: interleukin-2 receptor subunit beta-like [K05069]
- Il2rg (124972015): cytokine receptor common subunit gamma-like isoform X1 [K05070]
- Il4r (124970111): interleukin-4 receptor subunit alpha-like [K05071]
- Il7r (124987542): interleukin-7 receptor subunit alpha-like [K05072]
- Il15ra (124962298): interleukin-15 receptor subunit alpha-like isoform X1 [K05074]
- Il13ra1 (124972315): interleukin-13 receptor subunit alpha-1 [K05076]
- Epor (124968736): erythropoietin receptor-like [K05079]
- Erbb2 (124979806): receptor tyrosine-protein kinase erbB-2 isoform X1 [K05083; EC 2.7.10.1]
- Igf1r (124978062): insulin-like growth factor 1 receptor [K05087; EC 2.7.10.1]
- 124986803: platelet-derived growth factor receptor beta isoform X1 [K05089; EC 2.7.10.1]
- Csf1r (124986612): macrophage colony-stimulating factor 1 receptor-like isoform X1 [K05090; EC 2.7.10.1]
- Kit (124994841): mast/stem cell growth factor receptor Kit isoform X1 [K05091; EC 2.7.10.1]
- Flt3 (124984996): receptor-type tyrosine-protein kinase FLT3 isoform X1 [K05092; EC 2.7.10.1]
- Fgfr2 (124984495): fibroblast growth factor receptor 2 isoform X1 [K05093; EC 2.7.10.1]
- Fgfr3 (124995087): fibroblast growth factor receptor 3 isoform X1 [K05094; EC 2.7.10.1]
- Fgfr4 (124986677): LOW QUALITY PROTEIN: fibroblast growth factor receptor 4-like [K05095; EC 2.7.10.1]
- Flt4 (124987325): vascular endothelial growth factor receptor 3 [K05097; EC 2.7.10.1]
- Met (124990426): hepatocyte growth factor receptor [K05099; EC 2.7.10.1]
- Ret (124985472): proto-oncogene tyrosine-protein kinase receptor Ret isoform X1 [K05126; EC 2.7.10.1]
- Ifnar1 (124992745): interferon alpha/beta receptor 1-like isoform X1 [K05130]
- Ifnar2 (124992613): interferon alpha/beta receptor 2-like isoform X1 [K05131]
- Ifngr1 (124988784): interferon gamma receptor 1-like isoform X1 [K05132]
- Ifngr2 (124992912): interferon gamma receptor 2-like isoform X1 [K05133]
- Il6 (124990183): interleukin 6 [K05405]
- Il12a (124993138): interleukin 12A [K05406]
- 124964632: interferon alpha [K05414]
- 124964656: interferon alpha [K05414]
- 124964659: interferon alpha [K05414]
- 124964665: interferon alpha [K05414]
- 124964666: interferon alpha [K05414]
- 124964667: interferon alpha [K05414]
- 124964668: interferon alpha [K05414]
- 124964675: interferon alpha [K05414]
- 124964679: interferon alpha [K05414]
- 124964683: interferon alpha [K05414]
- 124964869: interferon alpha [K05414]
- Il12b (124987404): interleukin 12B [K05425]
- Il23a (124982636): interleukin 23 subunit alpha [K05426]
- Il5 (124987357): interleukin 5 [K05428]
- Il2 (124994815): interleukin 2 [K05429]
- Il4 (124986432): interleukin 4 [K05430]
- Il7 (124983142): interleukin 7 [K05431]
- Il15 (124994014): interleukin 15 [K05433]
- Il13 (124986687): interleukin 13 [K05435]
- Epo (124970651): erythropoietin [K05437]
- Vegfa (124988567): vascular endothelial growth factor A [K05448]
- Vegfd (124971938): vascular endothelial growth factor C/D [K05449]
- Vegfc (124983115): vascular endothelial growth factor C/D [K05449]
- Flt3lg (124966775): fms-related tyrosine kinase 3 ligand [K05454]
- Igf1 (124983128): insulin-like growth factor 1 [K05459]
- Hgf (124991665): hepatocyte growth factor [K05460]
- Kitlg (124983679): KIT ligand [K05461]
- Lamc1 (124961577): laminin, gamma 1 [K05635]
- Lamb1 (124990133): laminin, beta 1 [K05636]
- Lama1 (124965830): laminin subunit alpha-1-like [K05637]
- Lama2 (124988368): laminin subunit alpha-2 isoform X1 [K05637]
- Nfe2l2 (124979202): nuclear factor erythroid 2-related factor 2 [K05638]
- Cdh1 (124966611): cadherin-1 [K05689]
- Ctnna2 (124963367): catenin alpha [K05691]
- 124984438: catenin alpha [K05691]
- Ctnna3 (124985318): catenin alpha [K05691]
- Ctnna1 (124987558): catenin alpha [K05691]
- Fn1 (124978977): fibronectin isoform X1 [K05717]
- Itgb1 (124961697): integrin beta-1 isoform X1 [K05719]
- Ptk2 (124964882): focal adhesion kinase 1 isoform X1 [K05725; EC 2.7.10.2]
- Plcb3 (124959812): 1-phosphatidylinositol 4,5-bisphosphate phosphodiesterase beta-3 isoform X1 [K05858; EC 3.1.4.11]
- Plcb4 (124972679): 1-phosphatidylinositol 4,5-bisphosphate phosphodiesterase beta-4 isoform X1 [K05858; EC 3.1.4.11]
- Plcb1 (124976705): 1-phosphatidylinositol 4,5-bisphosphate phosphodiesterase beta-1 isoform X1 [K05858; EC 3.1.4.11]
- Plcb2 (124977474): 1-phosphatidylinositol 4,5-bisphosphate phosphodiesterase beta-2 isoform X1 [K05858; EC 3.1.4.11]
- Plcg2 (124966613): 1-phosphatidylinositol 4,5-bisphosphate phosphodiesterase gamma-2 [K05859; EC 3.1.4.11]
- Dll3 (124967352): delta-like protein 3 isoform X1 [K06051]
- Dll4 (124976817): delta-like protein 4 [K06051]
- Dll1 (124988244): delta-like protein 1 isoform X1 [K06051]
- Jag1 (124977608): jagged-1 [K06052]
- 124969264: LOW QUALITY PROTEIN: transcription factor HES-1-like [K06054]
- Hes5 (124986714): hairy and enhancer of split 5 [K06055]
- Hdac1 (124960595): histone deacetylase 1 [K06067; EC 3.5.1.98]
- Hdac2 (124988795): histone deacetylase 2 [K06067; EC 3.5.1.98]
- Ptch1 (124965298): patched 1 [K06225]
- Smo (124991730): smoothened [K06226]
- Sufu (124984877): suppressor of fused [K06229]
- Gli3 (124991761): transcriptional activator GLI3 [K06230]
- Hhip (124994478): hedgehog-interacting protein isoform X1 [K06231]
- Col4a5 (124971912): LOW QUALITY PROTEIN: collagen alpha-5(IV) chain-like [K06237]
- Col4a6 (124971964): collagen alpha-6(IV) chain-like [K06237]
- Col4a4 (124980724): collagen alpha-4(IV) chain-like [K06237]
- Col4a3 (124980725): LOW QUALITY PROTEIN: collagen alpha-3(IV) chain-like [K06237]
- Col4a2 (124984841): collagen alpha-2(IV) chain [K06237]
- Col4a1 (124984842): collagen alpha-1(IV) chain [K06237]
- Lama4 (124988280): laminin, alpha 4 [K06241]
- Lamb2 (124993319): laminin, beta 2 [K06243]
- Lamb3 (124962035): laminin, beta 3 [K06244]
- Lamb4 (124991860): laminin, beta 4 [K06245]
- Lamc2 (124962178): laminin, gamma 2 [K06246]
- Lamc3 (124964914): laminin, gamma 3 [K06247]
- Itga2b (124980115): integrin alpha-IIb-like [K06476]
- Itga2 (124986592): integrin alpha-2 isoform X1 [K06481]
- Itga3 (124979920): integrin alpha-3 isoform X1 [K06482]
- Itga6 (124979839): integrin alpha-6 isoform X1 [K06485]
- Itgav (124979207): integrin alpha-V isoform X1 [K06487]
- Rb1 (124985088): retinoblastoma-associated protein isoform X1 [K06618]
- Abl1 (124965033): tyrosine-protein kinase ABL1 isoform X1 [K06619; EC 2.7.10.2]
- E2f3 (124988927): transcription factor E2F3 [K06620]
- 124964288: cyclin-dependent kinase inhibitor 2A [K06621]
- Cdkn1b (124983239): cyclin-dependent kinase inhibitor 1B [K06624]
- Cdkn1a (124989493): cyclin-dependent kinase inhibitor 1A [K06625]
- Ccne1 (124967069): G1\/S-specific cyclin-E1 [K06626]
- Ccne2 (124977262): G1\/S-specific cyclin-E2 isoform X1 [K06626]
- Ccna1 (124985165): cyclin-A1 [K06627]
- Ccna2 (124994687): LOW QUALITY PROTEIN: cyclin-A2-like [K06627]
- 124971738: E3 ubiquitin-protein ligase Mdm2-like [K06643; EC 2.3.2.27]
- Mdm2 (124983594): E3 ubiquitin-protein ligase Mdm2 isoform X1 [K06643; EC 2.3.2.27]
- Dcc (124965531): deleted in colorectal carcinoma [K06765]
- Foxo1 (124985154): forkhead box protein O1 [K07201]
- Mtor (124979992): serine/threonine-protein kinase mTOR [K07203; EC 2.7.11.1]
- Ikbkb (124983354): inhibitor of nuclear factor kappa-B kinase subunit beta isoform X1 [K07209; EC 2.7.11.10]
- Ikbkg (124971778): inhibitor of nuclear factor kappa-B kinase subunit gamma [K07210]
- Slc2a1 (124985724): MFS transporter, SP family, solute carrier family 2 (facilitated glucose transporter), member 1 [K07299]
- Arhgef12 (124958195): rho guanine nucleotide exchange factor 12 isoform X1 [K07532]
- Kras (124982118): GTPase KRas isoform X1 [K07827]
- 124991017: GTPase KRas-like [K07827]
- Nras (124962389): GTPase NRas [K07828]
- Rala (124991187): ras-related protein Ral-A [K07834]
- Ralb (124981356): ras-related protein Ral-B [K07835]
- Rac2 (124982630): Ras-related C3 botulinum toxin substrate 2 [K07860]
- Rac3 (124980331): Ras-related C3 botulinum toxin substrate 3 [K07861]
- Rassf5 (124962262): Ras association domain-containing protein 5 [K08015]
- Adcy1 (124990345): adenylate cyclase type 1 [K08041; EC 4.6.1.1]
- Adcy2 (124987010): adenylate cyclase type 2 [K08042; EC 4.6.1.1]
- Adcy3 (124962927): adenylate cyclase type 3 isoform X1 [K08043; EC 4.6.1.1]
- Adcy4 (124978229): LOW QUALITY PROTEIN: adenylate cyclase type 4-like [K08044; EC 4.6.1.1]
- Adcy5 (124992559): adenylate cyclase type 5 isoform X1 [K08045; EC 4.6.1.1]
- Adcy6 (124983776): adenylate cyclase type 6 [K08046; EC 4.6.1.1]
- Adcy7 (124966834): adenylate cyclase type 7 isoform X1 [K08047; EC 4.6.1.1]
- Adcy8 (124965096): adenylate cyclase type 8 isoform X1 [K08048; EC 4.6.1.1]
- Adcy9 (124970113): LOW QUALITY PROTEIN: adenylate cyclase type 9-like [K08049; EC 4.6.1.1]
- Hif1a (124976926): hypoxia-inducible factor 1 alpha [K08268]
- Runx1 (124992488): runt-related transcription factor 1 [K08367]
- Lpar5 (124983329): lysophosphatidic acid receptor 5 [K08390]
- Rxra (124964436): retinoid X receptor alpha [K08524]
- Rxrb (124988773): retinoid X receptor beta [K08525]
- Rxrg (124961684): retinoid X receptor gamma [K08526]
- Rara (124979933): retinoic acid receptor alpha isoform X1 [K08527]
- Rarb (124969608): retinoic acid receptor beta [K08528]
- Pparg (124971234): peroxisome proliferator-activated receptor gamma [K08530]
- Esr1 (124988588): estrogen receptor isoform X1 [K08550]
- Esr2 (124977901): estrogen receptor beta isoform X1 [K08551]
- Ar (124971830): androgen receptor [K08557]
- Birc5 (124980708): baculoviral IAP repeat-containing protein 5 [K08731]
- 124973758: ral guanine nucleotide dissociation stimulator-like [K08732]
- 124973926: ral guanine nucleotide dissociation stimulator-like [K08732]
- Appl1 (124968315): DCC-interacting protein 13-alpha [K08733]
- Mlh1 (124968330): DNA mismatch repair protein Mlh1 [K08734]
- Msh2 (124963728): DNA mismatch repair protein MSH2 [K08735]
- Msh3 (124986782): DNA mismatch repair protein MSH3 [K08736]
- Msh6 (124963084): DNA mismatch repair protein MSH6 [K08737]
- 124961943: cytochrome c [K08738]
- 124962143: cytochrome c [K08738]
- 124962144: cytochrome c [K08738]
- 124962145: cytochrome c [K08738]
- 124962146: cytochrome c [K08738]
- 124965714: cytochrome c [K08738]
- 124970186: cytochrome c [K08738]
- 124979232: cytochrome c [K08738]
- 124980035: cytochrome c [K08738]
- 124991556: cytochrome c [K08738]
- 124991711: cytochrome c [K08738]
- 124994683: cytochrome c [K08738]
- Ralbp1 (124965453): ralA-binding protein 1 [K08773]
- Tgfa (124962678): transforming growth factor, alpha [K08774]
- Brca2 (124984516): breast cancer type 2 susceptibility protein-like isoform X1 [K08775]
- Dapk1 (124964285): death-associated protein kinase 1 isoform X1 [K08803; EC 2.7.11.1]
- Dapk3 (124969347): death-associated protein kinase 3 [K08803; EC 2.7.11.1]
- Dapk2 (124976835): death-associated protein kinase 2 isoform X1 [K08803; EC 2.7.11.1]
- Pim2 (124971971): serine/threonine-protein kinase pim-2 [K08806; EC 2.7.11.1]
- Araf (124971762): serine/threonine-protein kinase A-Raf [K08845; EC 2.7.11.1]
- Bcr (124990246): breakpoint cluster region protein [K08878; EC 2.7.11.1]
- Cebpa (124967539): CCAAT/enhancer binding protein (C/EBP), alpha [K09055]
- Hey2 (124989775): hairy/enhancer-of-split related with YRPW motif protein 2 [K09091]
- Hey1 (124989877): hairy/enhancer-of-split related with YRPW motif protein 1 isoform X1 [K09091]
- Epas1 (124963318): endothelial PAS domain-containing protein 1 [K09095]
- Arnt (124977856): aryl hydrocarbon receptor nuclear translocator isoform X1 [K09097]
- Ncoa1 (124962973): nuclear receptor coactivator 1 isoform X1 [K09101; EC 2.3.1.48]
- Ccdc6 (124984862): coiled-coil domain-containing protein 6 [K09288]
- Ncoa4 (124984682): nuclear receptor coactivator 4 [K09289]
- 124974851: LOW QUALITY PROTEIN: tropomyosin alpha-3 chain-like [K09290]
- Tpm3 (124983652): tropomyosin alpha-3 chain-like isoform X1 [K09290]
- 124993462: tropomyosin alpha-3 chain isoform X1 [K09290]
- Tpr (124961508): nucleoprotein TPR isoform X1 [K09291]
- Tfg (124993170): protein TFG [K09292]
- Pax8 (124963120): paired box protein 8 [K09293]
- Nkx3-1 (124983244): homeobox protein Nkx-3.1 [K09348]
- E2f2 (124990231): transcription factor E2F2 [K09389]
- Spi1 (124960242): transcription factor PU.1 [K09438]
- Mitf (124971005): microphthalmia-associated transcription factor [K09455]
- Hsp90b1 (124982611): endoplasmin [K09487]
- Egln1 (124961783): egl nine homolog 1 isoform X1 [K09592; EC 1.14.11.29]
- Egln2 (124966483): prolyl hydroxylase EGLN2 [K09592; EC 1.14.11.29]
- Egln3 (124978276): prolyl hydroxylase EGLN3 [K09592; EC 1.14.11.29]
- Agt (124961133): angiotensinogen-like [K09821]
- Traf5 (124961041): TNF receptor-associated factor 5 isoform X1 [K09849]
- Rassf1 (124992902): Ras association domain-containing protein 1 [K09850]
- 124994380: interleukin 8 [K10030]
- Cxcl8 (124994632): interleukin 8 [K10030]
- Pml (124977205): protein PML-like isoform X1 [K10054; EC 2.3.2.-]
- Zbtb16 (124960583): zinc finger and BTB domain-containing protein 16 [K10055]
- Jup (124980077): LOW QUALITY PROTEIN: junction plakoglobin-like [K10056]
- Pmaip1 (124965553): phorbol-12-myristate-13-acetate-induced protein 1-like [K10131]
- 124980793: phorbol-12-myristate-13-acetate-induced protein 1-like [K10131]
- 124990302: phorbol-12-myristate-13-acetate-induced protein 1-like [K10131]
- Bbc3 (124966999): bcl-2-binding component 3, isoforms 1/2 [K10132]
- Ddb2 (124960240): DNA damage-binding protein 2 [K10140]
- Ccnd2 (124982598): G1/S-specific cyclin-D2 [K10151]
- Ccnd3 (124988186): G1/S-specific cyclin-D3 [K10152]
- Keap1 (124968513): LOW QUALITY PROTEIN: kelch-like ECH-associated protein 1 [K10456]
- Zbtb17 (124965249): zinc finger and BTB domain-containing protein 17 isoform X1 [K10500]
- Ptch2 (124978948): patched 2 [K11101]
- Tert (124987078): telomerase reverse transcriptase-like [K11126; EC 2.7.7.49]
- Jak1 (124977081): tyrosine-protein kinase JAK1 [K11217; EC 2.7.10.2]
- Jak3 (124968673): LOW QUALITY PROTEIN: tyrosine-protein kinase JAK3-like [K11218; EC 2.7.10.2]
- Stat1 (124979200): signal transducer and activator of transcription 1 [K11220]
- Stat2 (124983364): signal transducer and activator of transcription 2 [K11221]
- Stat4 (124980984): signal transducer and activator of transcription 4 [K11222]
- 124980612: signal transducer and activator of transcription 5A [K11223]
- 124979870: signal transducer and activator of transcription 5B [K11224]
- Stat6 (124983249): signal transducer and activator of transcription 6 [K11225]
- Ncoa3 (124970861): nuclear receptor coactivator 3 isoform X1 [K11256; EC 2.3.1.48]
- Ptgs2 (124962420): prostaglandin G/H synthase 2 [K11987; EC 1.14.99.1]
- Shh (124991984): sonic hedgehog protein isoform X1 [K11988]
- Arhgef1 (124967283): rho guanine nucleotide exchange factor 1 isoform X1 [K12330]
- Arhgef11 (124983085): rho guanine nucleotide exchange factor 11 isoform X1 [K12331]
- Rasgrp2 (124958788): RAS guanyl-releasing protein 2 [K12361]
- Rasgrp3 (124963581): RAS guanyl-releasing protein 3 [K12362]
- Rasgrp4 (124967269): RAS guanyl-releasing protein 4 [K12363]
- Nos2 (124979775): nitric oxide synthase, inducible isoform X1 [K13241; EC 1.14.13.39]
- Tgfb1 (124967085): transforming growth factor beta-1 proprotein isoform X1 [K13375]
- Tgfb2 (124962328): transforming growth factor beta-2 [K13376]
- Tgfb3 (124977343): transforming growth factor beta-3 [K13377]
- Igf2 (124960684): insulin-like growth factor 2 [K13769]
- 124974602: bcl-2 homologous antagonist/killer-like [K14021]
- 124988289: bcl-2 homologous antagonist/killer-like [K14021]
- Bak1 (124988679): bcl-2 homologous antagonist/killer [K14021]
- Eml4 (124963328): echinoderm microtubule-associated protein-like 4 [K15420]
- Arnt2 (124977231): aryl hydrocarbon receptor nuclear translocator 2 [K15589]
- 124958499: LOW QUALITY PROTEIN: baculoviral IAP repeat-containing protein 2-like [K16060]
- Birc3 (124960758): baculoviral IAP repeat-containing protein 3 isoform X1 [K16060]
- Birc2 (124960759): baculoviral IAP repeat-containing protein 2 [K16060]
- Birc7 (124971876): baculoviral IAP repeat-containing protein 7-like isoform X1 [K16061]
- Edn1 (124987997): endothelin-1 [K16366]
- Gli2 (124981379): zinc finger protein GLI2 [K16798]
- Vegfb (124960505): vascular endothelial growth factor B [K16858]
- Pgf (124977223): placenta growth factor [K16859]
- Pdgfb (124982576): platelet-derived growth factor subunit B [K17386]
- Rock2 (124962770): rho-associated protein kinase 2 isoform X1 [K17388; EC 2.7.11.39]
- E2f1 (124977154): transcription factor E2F1 [K17454]
- Fgf1 (124987262): fibroblast growth factor 1 [K18496]
- Kif7 (124976887): kinesin family member 7 [K18806]
- Plekhg5 (124979794): pleckstrin homology domain-containing family G member 5 [K19464]
- Prkcb (124970211): LOW QUALITY PROTEIN: protein kinase C beta type-like [K19662; EC 2.7.11.13]
- Prkcg (124967611): protein kinase C gamma type [K19663; EC 2.7.11.13]
- Notch2 (124982689): neurogenic locus notch homolog protein 2 isoform X1 [K20994]
- Notch3 (124968760): Notch 3 [K20995]
- Notch4 (124988287): Notch 4 [K20996]
- Bmp2 (124978309): bone morphogenetic protein 2 [K21283]
- Jag2 (124977088): jagged-2 [K21635]
- Txnrd3 (124971131): thioredoxin reductase 3 [K22182; EC 1.8.1.9]
- Txnrd1 (124982105): LOW QUALITY PROTEIN: thioredoxin reductase 1, cytoplasmic-like [K22182; EC 1.8.1.9]
- Txnrd2 (124991089): thioredoxin reductase 2, mitochondrial isoform X1 [K22182; EC 1.8.1.9]
- Fgf23 (124983480): fibroblast growth factor 23 [K22428]
- Fgf21 (124966645): fibroblast growth factor 21 [K22429]
- Fgf19 (124958169): fibroblast growth factor 19 [K22603]
- Smad3 (124973148): mothers against decapentaplegic homolog 3 [K23605]
- Gstp1 (124958870): glutathione S-transferase P [K23790; EC 2.5.1.18]
